# Cell division > cell cycle organisation > cell cycle control > MuvB/DREAM regulatory complexes > E2F-DP dimer

Organism: Cucumis sativus
Source: MapMan bin assignment (MapMan store resource 536)

Cell division > cell cycle organisation > cell cycle control > MuvB/DREAM regulatory complexes > E2F-DP dimer > component E2F (3):
csav3_2g029450, csav3_6g038510, csav3_6g041000

Cell division > cell cycle organisation > cell cycle control > MuvB/DREAM regulatory complexes > E2F-DP dimer > component DPa/b (1):
csav3_4g009290

Identifier: 13.2.1.9.4
Parent bin: Cell division > cell cycle organisation > cell cycle control > MuvB/DREAM regulatory complexes
Child terms with annotated genes: Cell division > cell cycle organisation > cell cycle control > MuvB/DREAM regulatory complexes > E2F-DP dimer > component E2F (3); Cell division > cell cycle organisation > cell cycle control > MuvB/DREAM regulatory complexes > E2F-DP dimer > component DPa/b (1)
